Organism: Vibrio sagamiensis NBRC 104589. Proteins placed by automatic annotation (unreviewed entries).

Sub-pathway: glycine from L-threonine
Step 1 of 2: L-threonine 3-dehydrogenase (EC 1.1.1.103). Genes: tdh (VSA01S_14800, A0A511QDI5)
  L-threonine + NAD(+) = (2S)-2-amino-3-oxobutanoate + NADH + H(+) [RHEA:13161]
Step 2 of 2: glycine C-acetyltransferase (EC 2.3.1.29). Genes: kbl (VSA01S_14790, A0A511QDX5)
  glycine + acetyl-CoA = (2S)-2-amino-3-oxobutanoate + CoA [RHEA:20736]

Pathway: L-threonine degradation via oxydo-reductase pathway (amino-acid degradation) in Vibrio sagamiensis NBRC 104589.
